L-glutamate degradation IV

Organism: Cucumis melo
Source: MuskmelonCyc enzyme list, placed on PMN pathways by enzyme name (computationally predicted pathway/genome database)

Steps:
1. L-glutamate + H+ => 4-aminobutanoate + CO2 (EC 4.1.1.15; GLUTDECARBOX-RXN)
   enzyme: glutamate decarboxylase A, encoded by MELO3C025078.2, MELO3C005222.2, MELO3C005223.2, MELO3C005224.2, MELO3C001938.2
2. 4-aminobutanoate + 2-oxoglutarate => succinate semialdehyde + L-glutamate (EC 2.6.1.19; GABATRANSAM-RXN)
   enzyme: 4-aminobutyrate aminotransferase, encoded by MELO3C026404.2, MELO3C032518.2, MELO3C032583.2, MELO3C016238.2, MELO3C032809.2
3. H+ + NADPH + succinate semialdehyde => NADP+ + 4-hydroxybutanoate (EC 1.1.1; RXN-11002)
   enzyme: succinate semialdehyde reductase (NADPH), encoded by MELO3C003251.2
4. 4-aminobutanoate + pyruvate => succinate semialdehyde + L-alanine (EC 2.6.1.96; RXN-6902)
   enzyme: gamma aminobutyrate transaminase, encoded by MELO3C026404.2, MELO3C032518.2, MELO3C032808.2, MELO3C016238.2, MELO3C032809.2
   follows step 1
5. succinate semialdehyde + H2O + NAD+ => succinate + NADH + 2 H+ (EC 1.2.1.24; SUCCINATE-SEMIALDEHYDE-DEHYDROGENASE-RXN)
   enzyme: succinate semialdehyde dehydrogenase (NAD+), encoded by MELO3C019622.2
   follows step 2

Genes (13): MELO3C025078.2, MELO3C005222.2, MELO3C005223.2, MELO3C005224.2, MELO3C001938.2, MELO3C026404.2, MELO3C032518.2, MELO3C032583.2, MELO3C016238.2, MELO3C032809.2, MELO3C003251.2, MELO3C032808.2, MELO3C019622.2

Identifier: PWY-4321
Synonyms: GABA shunt; 4-aminobutyrate shunt; γ-aminobutyrate shunt
Pathway class: L-glutamate Degradation
Evidence in the reference record: computational

Summary (from the reference record of this pathway):
4-aminobutanoate (GABA) is the major inhibitory neurotransmitter in the mammalian brain. Recent findings suggest that GABA has a role as a signal molecule in plants as well [PMID 15003233]. In both animals and plants GABA is produced by the cytosolic enzyme glutamate decarboxylase. GABA is degraded to succinate by the enzymes γ-aminobutyrate transaminase and NAD-dependent succinate semialdehyde dehydrogenase. The transamination of (GABA) with 2-oxoglutarate to form succinate semialdehyde was first discovered in mammalian brain [PMID 13044808]. The action of these three enzymes combined defines a short pathway known as the GABA shunt, since it channels glutamate into the the TCA cycle I (prokaryotic) bypassing two steps of that cycle. This eukaryotic pathway starts at the cytosol, where GABA is formed from glutamate. GABA then enters the mytochondrion, where the other two enzymes operate [PMID 15003233]. An alternative route of converting succinic semialdehyde is via the cytosolic enzyme γ-hydroxybutyrate dehydrogenase. The role of the alternative product 4-hydroxybutyrate in plants is unclear. While mammals only have 2-oxoglutarate-dependent GABA-transaminase (see GABA shunt), both 2-oxoglutarate-dependent and pyruvate-dependent GABA-transaminase activities have been detected in crude plant extracts. The physiological roles and significance of this pathway include: 1) Assimilates carbons from glutamate to succinate which then enters the TCA cycle and thus functions as part of the mechanism plants use to maintain the carbon-nitrogen balance; 2) Protects plants from oxidative stress by providing the mitochondrial respiratory chain with NADH and succinate, generated in the succinic semialdehyde dehydrogenase reaction; 3) Glutamate decarboxylase (GAD) is activated by acidic pH, and that the reaction catalyzed by GAD removes protons suggesting the pathway may also regulate the cytosolic pH balance; 4) The intermediate metabolite γ-aminobutyrate (GABA) is speculated to function as a nitrogen storage form, a deterrent of plant pathogen, an osmo-regulator, and a plant signal molecule involved in pollen tube growth. For a comprehensive review see [PMID 15003233].
